One subsystem of EMBL GEMs Humibacter albus DSM 18994, a genome-scale metabolic model of Humibacter albus DSM 18994: 3 reactions and 5 genes.
The model file names no subsystems; reactions are grouped by the subsystem or pathway that their identifiers have in BiGG, VMH, KEGG or MetaCyc, so a group may be only a fragment of its pathway.

reaction | equation | compartment | EC | gene rule | PMID
Pyruvate carboxylase | ATP + Bicarbonate + Pyruvate -> ADP + H+ + Oxaloacetate + Phosphate | cytosol | 6.4.1.1 | WP_022899212.1 or WP_022899490.1 | -
Pyruvate dehydrogenase (dihydrolipoamide dehydrogenase) reversible | Nicotinamide adenine dinucleotide + Dihydrolipoamide -> H+ + Nicotinamide adenine dinucleotide - reduced + Lipoamide | cytosol | 1.8.1.4 | WP_022900518.1 or (WP_022901644.1 and WP_026940353.1) | -
Oxoglutarate dehydrogenase (lipoamide) | 2-Oxoglutarate + H+ + Lipoamide <-> CO2 + S Succinyldihydrolipoamide | cytosol | 1.2.4.2 | - | -

Subsystem: TCA cycle